Pathway: Alanine, aspartate and glutamate metabolism - Candidatus Schneideria nysicola
KEGG pathway sny00250
Organism: Candidatus Schneideria nysicola (Prokaryotes > Bacteria > Enterobacteria > Schneideria)
The steps and any description are KEGG's general ones. This genome's genes are matched to them by orthology.
Class: Metabolism > Amino acid metabolism

## Reactions
  L-Glutamine => D-Glucosamine 6-phosphate. L-Glutamine + D-Fructose 6-phosphate <=> L-Glutamate + D-Glucosamine 6-phosphate (R00768, EC 2.6.1.16). Catalysed by glutamine---fructose-6-phosphate transaminase (isomerizing): glmS (KEC38_01455).
  L-Aspartate => Oxaloacetate. L-Aspartate + H2O + Oxygen <=> Oxaloacetate + Ammonia + Hydrogen peroxide (R00357, EC 1.4.3.16). Catalysed by L-aspartate oxidase: nadB (KEC38_02000).
  L-Aspartate => N6-(1,2-Dicarboxyethyl)-AMP. GTP + IMP + L-Aspartate <=> GDP + Orthophosphate + N6-(1,2-Dicarboxyethyl)-AMP (R01135, EC 6.3.4.4). Catalysed by adenylosuccinate synthase: KEC38_00770.
  N6-(1,2-Dicarboxyethyl)-AMP => Fumarate. N6-(1,2-Dicarboxyethyl)-AMP <=> Fumarate + AMP (R01083, EC 4.3.2.2). Catalysed by adenylosuccinate lyase: purB (KEC38_01020).
